Thiamine metabolism in Gordonia terrae NBRC 100016
Subsystem of AGORA2 Gordonia terrae NBRC 100016, a genome-scale metabolic model of Gordonia terrae NBRC 100016, version 2.01. It holds 11 reactions and 18 genes.
Reactions are grouped by the subsystem they have in other AGORA2 strains.

1. Glycine oxidase (GLYO), EC 1.4.3.19
   Glycine + O2 → Hydrogen peroxide + Iminoglycine  (cytoplasm)
   Genes: 1089454.3.1228.peg

2. Thiazole synthase (DXYTST)
   1-deoxy-D-xylulose 5-phosphate + Iminoglycine + Thiocarboxy-[ThiS protein] ⇌ 2-[(2R,5Z)-2-Carboxy-4-methylthiazol-5(2H)-ylidene]ethyl phosphate + 2 Water + proton + [ThiS protein]  (cytoplasm)
   Genes: 1089454.3.1226.peg

3. GLYO1 (GLYO1i)
   Glycine + Water + O2 → glyoxylate + Hydrogen peroxide + Ammonium  (cytoplasm)
   Genes: g.241256.CDS.3732

4. thiazole phosphate synthesis (THZPSN)
   ATP + L-cysteine + 1-deoxy-D-xylulose 5-phosphate + L-tyrosine → 4-Hydroxy-benzyl alcohol + 4-Methyl-5-(2-phosphoethyl)-thiazole + L-alanine + AMP + Carbon dioxide + Water + proton + Diphosphate  (cytoplasm)
   Genes: (g.241256.CDS.2121 or g.241256.CDS.2556 or g.241256.CDS.3166 or g.241256.CDS.1931) and g.241256.CDS.3363 and unknown gene and g.241256.CDS.3094 and unknown gene and g.241256.CDS.4056

5. thiamine-phosphate diphosphorylase (TMPPP), EC 2.5.1.3
   2-Methyl-4-amino-5-hydroxymethylpyrimidine diphosphate + 4-Methyl-5-(2-phosphoethyl)-thiazole + proton → Diphosphate + Thiamin monophosphate  (cytoplasm)
   Genes: g.241256.CDS.3696

6. thiamine-phosphate kinase (TMPK), EC 2.7.4.16
   ATP + Thiamin monophosphate → ADP + Thiamine diphosphate  (cytoplasm)
   Genes: g.241256.CDS.1289

7. Thiamine-phosphate diphosphorylase (TMPPP_1)
   2-Methyl-4-amino-5-hydroxymethylpyrimidine diphosphate + 4-Methyl-5-[2-(phosphonooxy)ethyl]-1,3-thiazole-2-carboxylate + 2 proton ⇌ Carbon dioxide + Diphosphate + Thiamin monophosphate  (cytoplasm)
   Genes: 1089454.3.1229_5.peg

8. Thiamin Pyrophosphokinase (Ec 2.7.6.2) (TMDPK)
   ATP + Thiamin → AMP + proton + Thiamine diphosphate  (cytoplasm)

9. thiaminase (TMN), EC 3.5.99.2
   Water + Thiamin → 4-Amino-5-hydroxymethyl-2-methylpyrimidine + 4-Methyl-5-(2-hydroxyethyl)-thiazole + proton  (cytoplasm)
   Genes: g.241256.CDS.4715

10. hydroxymethylpyrimidine kinase (ATP) (HMPK1), EC 2.7.1.49
   4-Amino-5-hydroxymethyl-2-methylpyrimidine + ATP → 4-Amino-2-methyl-5-phosphomethylpyrimidine + ADP + proton  (cytoplasm)
   Genes: g.241256.CDS.4759 or g.241256.CDS.4494

11. phosphomethylpyrimidine kinase (PMPK), EC 2.7.4.7
   4-Amino-2-methyl-5-phosphomethylpyrimidine + ATP → 2-Methyl-4-amino-5-hydroxymethylpyrimidine diphosphate + ADP  (cytoplasm)
   Genes: 1089454.3.1206_18.peg or 1089454.3.54_18.peg